Organism: Amborella trichopoda
Source: MapMan bin assignment (PLAZA 5.0)

Genes assigned to this bin (3):
- ATR0594G056
- ATR0661G425
- ATR0605G372

MapMan bin: Solute transport > carrier-mediated transport > MOP superfamily > MATE family > metal-citrate complex transporter (FRD)
Identifier: 24.2.4.1.3
Parent bin: Solute transport > carrier-mediated transport > MOP superfamily > MATE family
